L-arginine biosynthesis in Rhodobacter aestuarii

Class: Amino-acid biosynthesis. Proteins placed by automatic annotation (unreviewed entries).

Sub-pathway: N(2)-acetyl-L-ornithine from L-glutamate
Step 1 of 4: amino-acid N-acetyltransferase (EC 2.3.1.1); glutamate N-acetyltransferase (EC 2.3.1.35). Genes: argJ (SAMN05421580_11121, A0A1N7PRL2)
  L-glutamate + acetyl-CoA = N-acetyl-L-glutamate + CoA + H(+) [RHEA:24292]
  N(2)-acetyl-L-ornithine + L-glutamate = N-acetyl-L-glutamate + L-ornithine [RHEA:15349]
Step 2 of 4: acetylglutamate kinase (EC 2.7.2.8). Genes: argB (SAMN05421580_102388, A0A1N7KFI3)
  N-acetyl-L-glutamate + ATP = N-acetyl-L-glutamyl 5-phosphate + ADP [RHEA:14629]
Step 3 of 4: N-acetyl-gamma-glutamyl-phosphate reductase (EC 1.2.1.38). Genes: argC (SAMN05421580_107234, A0A1N7NFQ5)
  N-acetyl-L-glutamate 5-semialdehyde + phosphate + NADP(+) = N-acetyl-L-glutamyl 5-phosphate + NADPH + H(+) [RHEA:21588]
Step 4 of 4: acetylornithine transaminase (EC 2.6.1.11). Genes: argD (SAMN05421580_102267, A0A1N7K6D1)
  N(2)-acetyl-L-ornithine + 2-oxoglutarate = N-acetyl-L-glutamate 5-semialdehyde + L-glutamate [RHEA:18049]

Sub-pathway: carbamoyl phosphate from bicarbonate
Step 1 of 1: carbamoyl-phosphate synthase (glutamine-hydrolyzing) (EC 6.3.5.5). Genes: carA (SAMN05421580_103187, A0A1N7L1Y7)
  hydrogencarbonate + L-glutamine + 2 ATP + H2O = carbamoyl phosphate + L-glutamate + 2 ADP + phosphate + 2 H(+) [RHEA:18633]
  L-glutamine + H2O = L-glutamate + NH4(+) [RHEA:15889]
Step 1 of 1: carbamoyl-phosphate synthase (glutamine-hydrolyzing) (EC 6.3.5.5); carbamoyl-phosphate synthase (ammonia) (EC 6.3.4.16). Genes: carB (SAMN05421580_107198, A0A1N7NDX2)
  hydrogencarbonate + L-glutamine + 2 ATP + H2O = carbamoyl phosphate + L-glutamate + 2 ADP + phosphate + 2 H(+) [RHEA:18633]
  hydrogencarbonate + NH4(+) + 2 ATP = carbamoyl phosphate + 2 ADP + phosphate + 2 H(+) [RHEA:18029]

Sub-pathway: L-arginine from L-ornithine and carbamoyl phosphate
Step 2 of 3: argininosuccinate synthase (EC 6.3.4.5). Genes: argG (SAMN05421580_11111, A0A1N7PR67)
  L-citrulline + L-aspartate + ATP = 2-(N(omega)-L-arginino)succinate + AMP + diphosphate + H(+) [RHEA:10932]
Step 3 of 3: argininosuccinate lyase (EC 4.3.2.1). Genes: argH (SAMN05421580_11362, A0A1N7Q6M2)
  2-(N(omega)-L-arginino)succinate = fumarate + L-arginine [RHEA:24020]
